Organism: Ancrocorticia populi. Proteins placed by automatic annotation (unreviewed entries).

Member. Genes: DD236_11185 (A0A2V1K0C5)
  a CDP-1,2-diacyl-sn-glycerol + 1D-myo-inositol 3-phosphate = a 1,2-diacyl-sn-glycero-3-phospho-(1D-myo-inositol-3-phosphate) + CMP + H(+) [RHEA:60504]
  1,2-di-(9Z-octadecenoyl)-sn-glycero-3-cytidine-5'-diphosphate + 1D-myo-inositol 3-phosphate = 1,2-di-(9Z-octadecenoyl)-sn-glycero-3-phospho-(1D-myo-inositol-3-phosphate) + CMP + H(+) [RHEA:61216]

Pathway: phosphatidylinositol phosphate biosynthesis (phospholipid metabolism) in Ancrocorticia populi.
